KCNQ5: predicted functional interactions
Reactome functional interaction network. Organism: Homo sapiens.

- KCNQ5 has a predicted functional interaction (classifier score) with KCNA2 (0.94), KCNA6 (0.90), KCNN3 (0.88), KCNQ2 (0.89), KCNQ3 (0.97), KCNQ4 (0.91), KCNS3 (0.91).